Acarbose and validamycin biosynthesis - Acinetobacter proteolyticus
KEGG pathway aprl00525
Organism: Acinetobacter proteolyticus (Prokaryotes > Bacteria > other Gammaproteobacteria > Acinetobacter)
Projected from a reference pathway through KEGG orthologs, so not all of it need apply to this organism.
Only part of this genome's gene assignments is listed here.
Class: Metabolism > Biosynthesis of other secondary metabolites

Reactions:
* D-Glucose 1-phosphate => dTDP-glucose. dTTP + D-Glucose 1-phosphate <=> Diphosphate + dTDP-glucose (R02328, EC 2.7.7.24). Catalysed by glucose-1-phosphate thymidylyltransferase: rfbA (PY247_05220).
* dTDP-glucose => dTDP-4-oxo-6-deoxy-D-glucose. dTDP-glucose <=> dTDP-4-oxo-6-deoxy-D-glucose + H2O (R06513, EC 4.2.1.46). Catalysed by dTDP-glucose 4,6-dehydratase: rfbB (PY247_05230).
